Pathway: Propanoate metabolism - Flaviflexus salsibiostraticola
KEGG pathway fsl00640
Organism: Flaviflexus salsibiostraticola (Prokaryotes > Bacteria > Actinomycetota > Flaviflexus)
The steps and any description are KEGG's general ones. This genome's genes are matched to them by orthology.
Class: Metabolism > Carbohydrate metabolism

Reactions
  Propanoyl-CoA <=> Propenoyl-CoA. Propanoyl-CoA + Oxygen <=> Propenoyl-CoA + Hydrogen peroxide (R12356, EC 1.3.3.6). Catalysed by acyl-CoA oxidase: EJO69_08545.
  3-Oxopropanoate => Acetyl-CoA. 3-Oxopropanoate + CoA + NAD+ <=> Acetyl-CoA + CO2 + NADH + H+ (R00705, EC 1.2.1.18, 1.2.1.27). Catalysed by malonate-semialdehyde dehydrogenase (acetylating) / methylmalonate-semialdehyde dehydrogenase: EJO69_03475.
  3-Oxopropanoate => Acetyl-CoA. 3-Oxopropanoate + CoA + NADP+ <=> Acetyl-CoA + CO2 + NADPH + H+ (R00706, EC 1.2.1.18). Catalysed by malonate-semialdehyde dehydrogenase (acetylating) / methylmalonate-semialdehyde dehydrogenase: EJO69_03475.
  Propanoyl-CoA => (S)-Methylmalonyl-CoA. ATP + Propanoyl-CoA + HCO3- <=> ADP + Orthophosphate + (S)-Methylmalonyl-CoA (R01859, EC 6.4.1.3). Catalysed by propionyl-CoA carboxylase beta subunit: EJO69_07565; acetyl-CoA/propionyl-CoA/long-chain acyl-CoA carboxylase, biotin carboxylase, biotin carboxyl carrier protein: EJO69_07560.
  (Z)-But-2-ene-1,2,3-tricarboxylate <=> (2S,3R)-3-Hydroxybutane-1,2,3-tricarboxylate. (2S,3R)-3-Hydroxybutane-1,2,3-tricarboxylate <=> (Z)-But-2-ene-1,2,3-tricarboxylate + H2O (R04425, EC 4.2.1.99). Catalysed by aconitate hydratase A / 2-methylisocitrate dehydratase: acnA (EJO69_01450).
  Propanoyl-CoA <=> Propionyladenylate. Propionyladenylate + CoA <=> AMP + Propanoyl-CoA (R00926, EC 6.2.1.1). Catalysed by acetyl-CoA synthetase: acs (EJO69_01905).
  Propionyladenylate <=> Propanoate. ATP + Propanoate <=> Diphosphate + Propionyladenylate (R01354, EC 6.2.1.1). Catalysed by acetyl-CoA synthetase: acs.
  Propanoyl phosphate <=> Propanoyl-CoA. Propanoyl-CoA + Orthophosphate <=> Propanoyl phosphate + CoA (R00921, EC 2.3.1.8). Catalysed by phosphate acetyltransferase: EJO69_04780.
  2-Oxobutanoate <=> Propanoyl-CoA. 2-Oxobutanoate + CoA <=> Propanoyl-CoA + Formate (R06987, EC 2.3.1.54). Catalysed by formate C-acetyltransferase: pflB (EJO69_05735).
  Thiamin diphosphate + 2-Oxobutanoate => 2-(alpha-Hydroxypropyl)thiamine diphosphate. 2-Oxobutanoate + Thiamin diphosphate <=> 2-(alpha-Hydroxypropyl)thiamine diphosphate + CO2 (R10996, EC 1.2.4.4). Catalysed by 2-oxoisovalerate dehydrogenase E1 component: EJO69_06500.
  2-(alpha-Hydroxypropyl)thiamine diphosphate + Enzyme N6-(lipoyl)lysine <=> Enzyme N6-(S-propyldihydrolipoyl)lysine + Thiamin diphosphate (R10997, EC 1.2.4.4). Catalysed by 2-oxoisovalerate dehydrogenase E1 component: EJO69_06500.
  Enzyme N6-(dihydrolipoyl)lysine => Enzyme N6-(lipoyl)lysine. Enzyme N6-(dihydrolipoyl)lysine + NAD+ <=> Enzyme N6-(lipoyl)lysine + NADH + H+ (R07618, EC 1.8.1.4). Catalysed by dihydrolipoyl dehydrogenase: lpdA (EJO69_01135).
  Propanoate <=> Propanoyl phosphate. ATP + Propanoate <=> ADP + Propanoyl phosphate (R01353, EC 2.7.2.1). Catalysed by acetate kinase: EJO69_04785.
  Acetyl-CoA => Malonyl-CoA. ATP + Acetyl-CoA + HCO3- <=> ADP + Orthophosphate + Malonyl-CoA (R00742, EC 6.4.1.2). Catalysed by acetyl-CoA/propionyl-CoA/long-chain acyl-CoA carboxylase, biotin carboxylase, biotin carboxyl carrier protein: EJO69_07560.
  (S)-Methylmalonate semialdehyde => Propanoyl-CoA. (S)-Methylmalonate semialdehyde + CoA + NAD+ <=> Propanoyl-CoA + CO2 + NADH + H+ (R00935, EC 1.2.1.27). Catalysed by malonate-semialdehyde dehydrogenase (acetylating) / methylmalonate-semialdehyde dehydrogenase: EJO69_03475.
  Succinate <=> Succinyl-CoA. ATP + Succinate + CoA <=> ADP + Orthophosphate + Succinyl-CoA (R00405, EC 6.2.1.5). Catalysed by succinyl-CoA synthetase alpha subunit: sucD (EJO69_04700); succinyl-CoA synthetase beta subunit: EJO69_04705.
  2-Hydroxybutanoic acid <=> 2-Oxobutanoate. 2-Hydroxybutanoic acid + NAD+ <=> 2-Oxobutanoate + NADH + H+ (R01000, EC 1.1.1.27). Catalysed by L-lactate dehydrogenase: EJO69_07595.

Compounds on the reference map, across all species
Acetyl-CoA; Oxaloacetate; Succinate; Thiamin diphosphate; Malonyl-CoA; Succinyl-CoA; beta-Alanine; Propanoyl-CoA; 2-Oxobutanoate; Glycerone phosphate; Propanoate; (S)-Lactate; 3-Oxopropanoate; (S)-Lactaldehyde; Propanal; Acrylic acid; Methylglyoxal; Propane-1,2-diol; (S)-Methylmalonyl-CoA; Propynoate; Lactoyl-CoA; Propenoyl-CoA; 3-Hydroxypropanoate; (R)-Methylmalonyl-CoA; Methylmalonate; 2-Methylcitrate; beta-Alanyl-CoA; Propanoyl phosphate; (Z)-But-2-ene-1,2,3-tricarboxylate; (2S,3R)-3-Hydroxybutane-1,2,3-tricarboxylate; Hydroxyacetone; 3-Hydroxypropionyl-CoA; Propane-1-ol; Propionyladenylate; 2-Hydroxybutanoic acid; 3-Oxopropionyl-CoA; (S)-Methylmalonate semialdehyde; Enzyme N6-(lipoyl)lysine; Enzyme N6-(dihydrolipoyl)lysine; 2-(alpha-Hydroxypropyl)thiamine diphosphate; Enzyme N6-(S-propyldihydrolipoyl)lysine; 2-Methyl-trans-aconitate

Related pathways
  Glycolysis / Gluconeogenesis; Citrate cycle (TCA cycle); Glycine, serine and threonine metabolism; Cysteine and methionine metabolism; Valine, leucine and isoleucine degradation; beta-Alanine metabolism; Pyruvate metabolism; C5-Branched dibasic acid metabolism; Pantothenate and CoA biosynthesis
